A KEGG organism pathway
Organism: Treponema putidum (Prokaryotes > Bacteria > Spirochaetota > Treponema)
Derived from the reference map by orthology, which does not show that the pathway is active here.

## Genes
  JO40_00690: excinuclease ABC subunit A [K03701]
  JO40_09475: excinuclease ABC subunit B [K03702]
  uvrC (JO40_07440): excinuclease ABC subunit C [K03703]
  JO40_01495: ATPase AAA [K03657; EC 5.6.2.4]
  JO40_00865: ATPase AAA [K03657; EC 5.6.2.4]
  JO40_11500: DNA polymerase I [K02335; EC 2.7.7.7]
  JO40_04795: hypothetical protein [K10843; EC 5.6.2.4]

This pathway is Nucleotide excision repair - Treponema putidum.
KEGG pathway tpk03420
Class: Genetic Information Processing > Replication and repair
